# Amino acid metabolism > degradation > branched-chain amino acid > isovaleryl-CoA-dehydrogenase (IVDH)

Organism: Populus trichocarpa
Source: MapMan bin assignment (PLAZA 5.0)

Genes assigned to this bin (1):
- LOC7463301 (isovaleryl-CoA dehydrogenase, mitochondrial)

Identifier: 4.2.7.3
Parent bin: Amino acid metabolism > degradation > branched-chain amino acid
